Multi-process regulation > circadian clock system > evening oscillator protein (TOC1)
Ceratophyllum demersum, MapMan bin assignment (PLAZA 5.0)

Identifier: 27.1.3
Parent bin: Multi-process regulation > circadian clock system

Genes assigned to this bin (3):
- CDE02G0803
- CDE07G1945
- CDE09G1270
